Pathway: Fructose and mannose metabolism - Rathayibacter sp. VKM Ac-2759
KEGG pathway rath00051
Organism: Rathayibacter sp. VKM Ac-2759 (Prokaryotes > Bacteria > Actinomycetota > Rathayibacter)
Projected from a reference pathway through KEGG orthologs, so not all of it need apply to this organism.
Only part of this genome's gene assignments is listed here.
Class: Metabolism > Carbohydrate metabolism

[Reactions]
D-Fructose 6-phosphate <=> D-Mannose 6-phosphate. D-Mannose 6-phosphate <=> D-Fructose 6-phosphate (R00772, EC 5.3.1.8). Catalysed by mannose-6-phosphate isomerase: manA (GSU68_12110).
D-Fructose 1,6-bisphosphate <=> D-Glyceraldehyde 3-phosphate. D-Fructose 1,6-bisphosphate <=> Glycerone phosphate + D-Glyceraldehyde 3-phosphate (R01068, EC 4.1.2.13). Catalysed by fructose-bisphosphate aldolase, class II: fbaA (GSU68_11695).
D-Fructose 1-phosphate <=> Glycerone phosphate + D-Glyceraldehyde (R02568, EC 4.1.2.13). Catalysed by fructose-bisphosphate aldolase, class II: fbaA.
D-Fructose 1-phosphate => D-Fructose 1,6-bisphosphate. ATP + D-Fructose 1-phosphate <=> ADP + D-Fructose 1,6-bisphosphate (R13203, EC 2.7.1.56). Catalysed by 1-phosphofructokinase: GSU68_12435.
D-Fructose => D-Fructose 1-phosphate. Protein N(pi)-phospho-L-histidine + D-Fructose <=> Protein histidine + D-Fructose 1-phosphate (R03232, EC 2.7.1.202). Catalysed by fructose PTS system EIIBC or EIIC component: GSU68_12445.
Fructan => D-Fructose. Fructan(n+1) + H2O <=> D-Fructose + Fructan(n) (R00879, EC 3.2.1.80). Catalysed by fructan beta-fructosidase: GSU68_17720.
L-Rhamnose <=> L-Rhamnulose (R02437, EC 5.3.1.14). Catalysed by L-rhamnose isomerase / sugar isomerase: rhaI (GSU68_02375).
L-Rhamnulose => L-Rhamnulose 1-phosphate. ATP + L-Rhamnulose <=> ADP + L-Rhamnulose 1-phosphate (R03014, EC 2.7.1.5). Catalysed by rhamnulokinase: GSU68_01860.
alpha-D-Glucose <=> D-Fructose (R00878, EC 5.3.1.5). Catalysed by xylose isomerase: GSU68_04850.
D-Allose 6-phosphate <=> D-Allulose 6-phosphate (R09030, EC 5.3.1.6). Catalysed by ribose 5-phosphate isomerase B: GSU68_09480.
L-Fucono-1,5-lactone => L-Fuconate. L-Fucono-1,5-lactone + H2O <=> L-Fuconate (R10689, EC 3.1.1.120). Catalysed by L-fucono-1,5-lactonase: GSU68_15100.
Mannitol => D-Mannitol 1-phosphate. Protein N(pi)-phospho-L-histidine + Mannitol <=> Protein histidine + D-Mannitol 1-phosphate (R02704, EC 2.7.1.197). Catalysed by mannitol PTS system EIIA component: GSU68_13615.

[Modules complete in this genome]
GDP-Man biosynthesis, Fru-6P => GDP-Man (M01000)
